FAD biosynthesis in Erythrobacter longus

Class: Cofactor biosynthesis. Proteins placed by automatic annotation (unreviewed entries).

Sub-pathway: FAD from FMN
Step 1 of 1: FAD synthase (EC 2.7.7.2); riboflavin kinase (EC 2.7.1.26). Genes: EH31_12885 (A0A074M7Z4)
  FMN + ATP + H(+) = FAD + diphosphate [RHEA:17237]
  riboflavin + ATP = FMN + ADP + H(+) [RHEA:14357]
